Lipoprotein biosynthesis (N-acyl transfer) in Sphingomonas gellani

Class: Protein modification. Proteins placed by automatic annotation (unreviewed entries).

Member: apolipoprotein N-acyltransferase (EC 2.3.1.269). Genes: lnt (SAMN05192583_1215, A0A1H8B688)
  N-terminal S-1,2-diacyl-sn-glyceryl-L-cysteinyl-[lipoprotein] + a glycerophospholipid = N-acyl-S-1,2-diacyl-sn-glyceryl-L-cysteinyl-[lipoprotein] + a 2-acyl-sn-glycero-3-phospholipid + H(+) [RHEA:48228]
